Organism: Anthoceros agrestis
Source: MapMan bin assignment (PLAZA 5.0)

Genes assigned to this bin (1):
- AagrBONN_evm.TU.Sc2ySwM_228.921

MapMan bin: Multi-process regulation > phosphatidylinositol and inositol phosphate system > biosynthesis > phosphatidylinositol kinase activities > phosphatidylinositol 4-kinase activities > phosphatidylinositol 4-kinase (PI4K-beta)
Identifier: 27.5.1.4.2.2
Parent bin: Multi-process regulation > phosphatidylinositol and inositol phosphate system > biosynthesis > phosphatidylinositol kinase activities > phosphatidylinositol 4-kinase activities
